DTDP-L-rhamnose biosynthesis in Olsenella porci

Class: Carbohydrate biosynthesis. Proteins placed by automatic annotation (unreviewed entries).

Member: dTDP-4-dehydrorhamnose 3,5-epimerase (EC 5.1.3.13). Genes: rfbC (FYJ68_03925, A0A6N7XQK2)
  dTDP-4-dehydro-6-deoxy-alpha-D-glucose = dTDP-4-dehydro-beta-L-rhamnose [RHEA:16969]
Other members. Genes: FYJ68_04270 (A0A6N7XN01), rfbD (FYJ68_03920, A0A6N7XQB5)
